L-serine biosynthesis in Bermanella marisrubri

Class: Amino-acid biosynthesis. Proteins placed by automatic annotation (unreviewed entries).

Sub-pathway: L-serine from 3-phospho-D-glycerate
Step 1 of 3: phosphoglycerate dehydrogenase (EC 1.1.1.95); 2-oxoglutarate reductase (EC 1.1.1.399). Genes: RED65_12735 (Q1MY44)
  (2R)-3-phosphoglycerate + NAD(+) = 3-phosphooxypyruvate + NADH + H(+) [RHEA:12641]
  (R)-2-hydroxyglutarate + NAD(+) = 2-oxoglutarate + NADH + H(+) [RHEA:49612]
Step 2 of 3: phosphoserine transaminase (EC 2.6.1.52). Genes: serC (RED65_00115, Q1N5G0)
  O-phospho-L-serine + 2-oxoglutarate = 3-phosphooxypyruvate + L-glutamate [RHEA:14329]
  4-(phosphooxy)-L-threonine + 2-oxoglutarate = (R)-3-hydroxy-2-oxo-4-phosphooxybutanoate + L-glutamate [RHEA:16573]
Step 3 of 3: phosphoserine phosphatase (EC 3.1.3.3). Genes: RED65_14237 (Q1N0U7)
  O-phospho-L-serine + H2O = L-serine + phosphate [RHEA:21208]
  O-phospho-D-serine + H2O = D-serine + phosphate [RHEA:24873]
